Teichoic acid biosynthesis in Ruminiclostridium papyrosolvens DSM 2782

Class: Cell wall biogenesis. Proteins placed by automatic annotation (unreviewed entries).

Member: N-acetylglucosaminyldiphosphoundecaprenol N-acetyl-beta-D-mannosaminyltransferase (EC 2.4.1.187). Genes: Cpap_0343 (F1TGS3)
  UDP-N-acetyl-alpha-D-mannosamine + N-acetyl-alpha-D-glucosaminyl-di-trans,octa-cis-undecaprenyl diphosphate = N-acetyl-beta-D-mannosaminyl-(1->4)-N-acetyl-alpha-D-glucosaminyl di-trans,octa-cis-undecaprenyl diphosphate + UDP + H(+) [RHEA:16053]
